A KEGG organism pathway
Organism: Butyrivibrio fibrisolvens (Prokaryotes > Bacteria > Clostridia > Butyrivibrio)
Genes are placed on KEGG's reference pathway by orthology. The organism may not use every step.

Genes:
CIY_03710: N-acetylmuramoyl-L-alanine amidase [K01448; EC 3.5.1.28]
CIY_24490: N-acetylmuramoyl-L-alanine amidase [K01448; EC 3.5.1.28]
CIY_33390: N-acetylmuramoyl-L-alanine amidase [K01448; EC 3.5.1.28]
CIY_26240: Trypsin-like serine proteases, typically periplasmic, contain C-terminal PDZ domain [K04771; EC 3.4.21.107]
CIY_31490: Predicted membrane protein involved in D-alanine export [K03739]

Name of this pathway: Cationic antimicrobial peptide (CAMP) resistance - Butyrivibrio fibrisolvens
KEGG pathway bfi01503
Class: Human Diseases > Drug resistance: antimicrobial

Cationic antimicrobial peptides (CAMPs) play an important role in host defense against microbial infection and are key components of the innate immune response. These are found among all classes of life ranging from prokaryotes to humans. In addition to the natural peptides, thousands of synthetic variants have been produced. CAMPs weaken the integrity of the bacterial inner and outer membranes and subsequently kill bacterial cells. On the other hand, bacteria have developed a number of mechanisms against CAMPs. These resistance mechanisms include decreased affinity to CAMPs by substitution of anionic cell surface constituents with cationic molecules; biosynthesis and crosslinking of cell envelope components; external trapping mechanisms that bind or neutralize the CAMPs by direct secretion of proteins, or the release of CAMPs binding molecules from the host cell surface; membrane efflux pumps; and production of peptidases.
